MapMan bin: Phytohormone action > abscisic acid > perception and signalling > receptor activities > cytoplasm-localized receptor complex > receptor component PYL/RCAR
Species: Ceratophyllum demersum
Database: MapMan bin assignment (PLAZA 5.0)
Identifier: 11.1.2.1.1.1
Parent bin: Phytohormone action > abscisic acid > perception and signalling > receptor activities > cytoplasm-localized receptor complex

Genes assigned to this bin (11):
- CDE03G0224
- CDE04G1653
- CDE04G1678
- CDE04G3349
- CDE06G0051
- CDE06G0308
- CDE06G0444
- CDE06G0804
- CDE07G1429
- CDE10G1186
- CDE12G0851
